AGORA2 Blautia luti ERR1022379, a genome-scale metabolic model of Blautia luti ERR1022379: subsystems with one or two reactions

Methane metabolism
- D-arabino-6-Phospho-hex-3-ulose <-> D-Fructose 6-phosphate in the cytosol. 6-phospho-3-hexuloisomerase (EC 5.3.1.27), encoded by ERR1022379.contigs.RAST.CDS.1747.
- CoM-S-S-CoB + Dihydromethanophenazine <-> Coenzyme B + Coenzyme M + Methanophenazine in the cytosol. Coenzyme B:coenzyme M:methanophenazine oxidoreductase (EC 1.8.98.1), encoded by ERR1022379.contigs.RAST.CDS.2818 or ERR1022379.contigs.RAST.CDS.2817 or ERR1022379.contigs.RAST.CDS.2816.

Butanoate metabolism
- crotonoyl-CoA(4-) + H+ + NADH <-> Butanoyl-CoA + NAD+ in the cytosol. acyl-CoA dehydrogenase (butanoyl-CoA) (EC 1.3.8.1), encoded by ERR1022379.contigs.RAST.CDS.2888.

Fatty acid oxidation
- acyl carrier protein + Acetyl-CoA <-> Acetyl-ACP + CoA in the cytosol. Acetyl Coenzyme A Acp Transacylase (EC 2.3.1.38), encoded by unknown gene and ERR1022379.contigs.RAST.CDS.2597.
- acyl carrier protein + Malonyl-CoA <-> CoA + Malonyl-[acyl-carrier protein] in the cytosol. Malonyl Coenzyme A-Acp Transacylase (EC 2.3.1.85), encoded by ERR1022379.contigs.RAST.CDS.3749 or ERR1022379.contigs.RAST.CDS.2595.

Glutathione metabolism
- L-cysteinylglycine + H2O -> L-cysteine + Glycine in the cytosol. Alanyl Aminopeptidase (Cys-Gly) (EC 3.4.11.1, 3.4.11.2, 3.4.11.23, 3.4.13.-, 3.4.13.18), encoded by (ERR1022379.contigs.RAST.CDS.1040 or ERR1022379.contigs.RAST.CDS.2921) or ERR1022379.contigs.RAST.CDS.1506 or ERR1022379.contigs.RAST.CDS.2954.
- L-cysteinylglycine + L-glutamate -> Reduced glutathione + H2O in the cytosol. Gamma-glutamyltransferase (EC 2.3.2.2), no gene assigned.

Benzoate degradation
- 2-Carboxy-2,5-dihydro-5-oxofuran-2-acetate + H+ -> 5-Oxo-4,5-dihydrofuran-2-acetate + CO2 in the cytosol. 4-carboxymuconolactone decarboxylase (EC 4.1.1.44), encoded by ERR1022379.contigs.RAST.CDS.441.

Nucleotide sugar metabolism
- dTTP + D-Glucose 1-phosphate + H+ -> dTDP-glucose(2-) + Diphosphate in the cytosol. Glucose-1-Phosphate Thymidylyltransferase (EC 2.7.7.24), encoded by ERR1022379.contigs.RAST.CDS.2079 or ERR1022379.contigs.RAST.CDS.909.
- dTDP-glucose(2-) -> dTDP-4-dehydro-6-deoxy-alpha-D-glucose(2-) + H2O in the cytosol. DTDPglucose 4, 6-Dehydratase (EC 4.2.1.46), encoded by ERR1022379.contigs.RAST.CDS.165 or ERR1022379.contigs.RAST.CDS.910.

Lipopolysaccharide biosynthesis
- phosphate + Sucrose <-> D-Fructose + D-Glucose 1-phosphate in the cytosol. Glucosyltransferase IV, reversible (EC 2.4.1.-), encoded by ERR1022379.contigs.RAST.CDS.529 or ERR1022379.contigs.RAST.CDS.2642.
- dTDP-4-dehydro-6-deoxy-L-mannose(2-) + H+ + NADPH <-> dTDP-L-rhamnose + NADP+ in the cytosol. dTDP-4-dehydrorhamnose reductase, reversible (EC 1.1.1.133), encoded by ERR1022379.contigs.RAST.CDS.164 or ERR1022379.contigs.RAST.CDS.911.

tRNA Charging
- L-Glutamyl-tRNA(Glu) + H+ + NADPH -> L-Glutamate 1-semialdehyde + NADP+ + tRNA (Glu) in the cytosol. glutamyl-tRNA reductase (EC 1.2.1.70), encoded by ERR1022379.contigs.RAST.CDS.1153.
- ATP + L-glutamate + tRNA (Glu) -> AMP + L-Glutamyl-tRNA(Glu) + Diphosphate in the cytosol. Glutamyl-tRNA synthetase (EC 6.1.1.17), encoded by ERR1022379.contigs.RAST.CDS.2602.

Tetrahydrobiopterin metabolism
- GTP + H2O -> 7,8-dihydroneopterin 3-triphosphate(4-) + Formate + H+ in the cytosol. GTP Cyclohydrolase I (EC 3.5.4.16), encoded by ERR1022379.contigs.RAST.CDS.581.

Squalene and cholesterol synthesis
- Isopentenyl diphosphate <-> Dimethylallyl diphosphate in the cytosol. Isopentenyl-Diphosphate D-Isomerase (EC 5.3.3.2), encoded by ERR1022379.contigs.RAST.CDS.3809.

Oxidative phosphorylation
- H2O + Diphosphate -> H+ + 2 phosphate in the cytosol. Inorganic Diphosphatase (EC 3.6.1.1), encoded by ERR1022379.contigs.RAST.CDS.3974.

Selenoamino acid metabolism
- ATP + H2O + Selenide -> AMP + phosphate + Selenophosphate in the cytosol. Selenophosphate Synthase (EC 2.7.9.3), encoded by ERR1022379.contigs.RAST.CDS.1442.

ROS detoxification
- Hydrogen peroxide + Reduced thioredoxin -> 2 H2O + Oxidized thioredoxin in the cytosol. hydrogen peroxide reductase (thioredoxin) (EC 1.11.1.7), encoded by ERR1022379.contigs.RAST.CDS.3623 or ERR1022379.contigs.RAST.CDS.341 or ERR1022379.contigs.RAST.CDS.2884 or ERR1022379.contigs.RAST.CDS.337 or ERR1022379.contigs.RAST.CDS.2891 or ERR1022379.contigs.RAST.CDS.2018.